One subsystem of AGORA2 Lactobacillus equicursoris 66c, a genome-scale metabolic model of Lactobacillus equicursoris 66c, version 2.01: 29 reactions and 34 genes.
Reactions are grouped by the subsystem they have in other AGORA2 strains.

- Water + Salicin 6-phosphate → 2-(Hydroxymethyl)phenol + D-Glucose 6-phosphate in the cytoplasm. 6-phospho-beta-glucosidase (EC 3.2.1.86), encoded by BN146_RS08850 or BN146_RS05135 or BN146_RS03090 or BN146_RS01685 or BN146_RS11490 or BN146_RS01830 or BN146_RS06240 or BN146_RS05130 or BN146_RS06235. MetaNetX MNXR68225.
- D-Glucose 6-phosphate ⇌ beta-D-glucose 6-phosphate in the cytoplasm. alpha-D-Glucose 6-phosphate ketol-isomerase (EC 5.3.1.9), encoded by BN146_RS09660. MetaNetX MNXR69084.
- beta-D-glucose 6-phosphate ⇌ D-Fructose 6-phosphate in the cytoplasm. beta-D-Glucose 6-phosphate ketol-isomerase (EC 5.3.1.9), encoded by BN146_RS09660. MetaNetX MNXR82946.
- ATP + D-Fructose 6-phosphate → ADP + D-Fructose 1,6-bisphosphate + proton in the cytoplasm. Phosphofructokinase (EC 2.7.1.11), encoded by BN146_RS11200 or BN146_RS09990. MetaNetX MNXR102507.
- D-Fructose 1,6-bisphosphate ⇌ Dihydroxyacetone phosphate + Glyceraldehyde 3-phosphate in the cytoplasm. Fructose-Bisphosphate Aldolase (EC 4.1.2.13), encoded by BN146_RS07910. Rhea 14732; KEGG R01068; MetaNetX MNXR99459.
- Dihydroxyacetone phosphate ⇌ Glyceraldehyde 3-phosphate in the cytoplasm. Triose-Phosphate Isomerase (EC 5.3.1.1), encoded by BN146_RS00615. KEGG R01015; MetaNetX MNXR104918.
- Glyceraldehyde 3-phosphate + Water + Nicotinamide adenine dinucleotide phosphate → 3-Phospho-D-glycerate + 2 proton + Nicotinamide adenine dinucleotide phosphate - reduced in the cytoplasm. glyceraldehyde-3-phosphate dehydrogenase (NADP+) irreversible, encoded by BN146_RS10975.
- 3-Phospho-D-glycerate + ATP ⇌ 3-Phospho-D-glyceroyl phosphate + ADP in the cytoplasm. Phosphoglycerate Kinase (EC 2.7.2.3), encoded by BN146_RS00610. Rhea 14804; KEGG R01512; MetaNetX MNXR102538.
- Glyceraldehyde 3-phosphate + Nicotinamide adenine dinucleotide + hydrogenphosphate ⇌ 3-Phospho-D-glyceroyl phosphate + proton + Nicotinamide adenine dinucleotide - reduced in the cytoplasm. Glyceraldehyde-3-Phosphate Dehydrogenase (EC 1.2.1.12, 1.2.1.59), encoded by BN146_RS00605. Rhea 10303; KEGG R01061; MetaNetX MNXR100040.
- D-Glycerate 2-phosphate ⇌ 3-Phospho-D-glycerate in the cytoplasm. Phosphoglycerate Mutase (EC 5.4.2.1, 5.4.2.11, 5.4.2.12), encoded by BN146_RS02100 or BN146_RS06810. Rhea 15904; KEGG R01518; MetaNetX MNXR102547.
- D-Glucose 6-phosphate ⇌ D-Fructose 6-phosphate in the cytoplasm. Glucose-6-Phosphate Isomerase (EC 5.3.1.9), encoded by BN146_RS09660. MetaNetX MNXR102535.
- beta D-Glucose 1-phosphate ⇌ beta-D-glucose 6-phosphate in the cytoplasm. phosphoglucomutase (EC 5.4.2.2), encoded by BN146_RS10465. MetaNetX MNXR6562.
- D-Glucose 1-phosphate ⇌ D-Glucose 6-phosphate in the cytoplasm. Phosphoglucomutase (EC 5.4.2.2, 5.4.2.5, 5.4.2.8), no gene assigned. KEGG R08639; MetaNetX MNXR102548.
- Water + Salicin 6-phosphate → 2-(Hydroxymethyl)phenol + beta-D-glucose 6-phosphate in the cytoplasm. Salicin 6 phosphate glucohydrolase (EC 3.2.1.86), encoded by BN146_RS05130 or BN146_RS06240 or BN146_RS01830 or BN146_RS06235 or BN146_RS08850 or BN146_RS05135 or BN146_RS11490 or BN146_RS01685 or BN146_RS03090. MetaNetX MNXR54928.
- Arbutin 6-phosphate + Water → D-Glucose 6-phosphate + Hydroquinone in the cytoplasm. Arbutin 6-phosphate glucohydrolase (EC 3.2.1.86), encoded by BN146_RS06235 or BN146_RS05130 or BN146_RS01830 or BN146_RS06240 or BN146_RS03090 or BN146_RS01685 or BN146_RS11490 or BN146_RS05135 or BN146_RS08850. MetaNetX MNXR80352.
- Arbutin 6-phosphate + Water → beta-D-glucose 6-phosphate + Hydroquinone in the cytoplasm. Arbutin 6-phosphate glucohydrolase (EC 3.2.1.86), encoded by BN146_RS05135 or BN146_RS08850 or BN146_RS01685 or BN146_RS03090 or BN146_RS11490 or BN146_RS01830 or BN146_RS06240 or BN146_RS05130 or BN146_RS06235. MetaNetX MNXR79708.
- Ethanol + Nicotinamide adenine dinucleotide ⇌ Acetaldehyde + proton + Nicotinamide adenine dinucleotide - reduced in the cytoplasm. alcohol dehydrogenase (ethanol) (EC 1.1.1.1, 1.1.1.71), encoded by BN146_RS10825 or BN146_RS10125 or BN146_RS03305. Rhea 25293; KEGG R00754; MetaNetX MNXR95725.
- 6-Phospho-beta-D-glucosyl-(1,4)-D-glucose + Water → D-Glucose 6-phosphate + D-glucose in the cytoplasm. 6-phospho-beta-glucosidase (EC 3.2.1.86), encoded by BN146_RS06235 or BN146_RS05130 or BN146_RS06240 or BN146_RS01830 or BN146_RS11490 or BN146_RS03090 or BN146_RS01685 or BN146_RS08850 or BN146_RS05135. MetaNetX MNXR93692.
- beta D-glucose ⇌ D-glucose in the cytoplasm. aldose 1-epimerase (glucose), reversible (EC 5.1.3.3), encoded by BN146_RS03580. MetaNetX MNXR93728.
- ATP + D-glucose → ADP + D-Glucose 6-phosphate + proton in the cytoplasm. Hexokinase (D-Glucose:ATP) (EC 2.7.1.1, 2.7.1.2), encoded by BN146_RS03150. Rhea 17828; KEGG R00299; MetaNetX MNXR100612.
- D-Glycerate 2-phosphate ⇌ Water + Phosphoenolpyruvate in the cytoplasm. Enolase (EC 4.2.1.11), encoded by BN146_RS06875. Rhea 10167; KEGG R00658; MetaNetX MNXR97932.
- ADP + proton + Phosphoenolpyruvate → ATP + Pyruvate in the cytoplasm. Pyruvate Kinase (EC 2.7.1.40), encoded by BN146_RS09985. Rhea 18160; KEGG R00200; MetaNetX MNXR103371.
- L-lactate + Nicotinamide adenine dinucleotide ⇌ proton + Nicotinamide adenine dinucleotide - reduced + Pyruvate in the cytoplasm. L-Lactate Dehydrogenase (EC 1.1.1.27), encoded by BN146_RS10035 or BN146_RS03145. Rhea 23447; KEGG R00703; MetaNetX MNXR101040.
- ATP + Water + Pyruvate → AMP + 2 proton + Phosphoenolpyruvate + hydrogenphosphate in the cytoplasm. phosphoenolpyruvate synthase (EC 2.7.9.2), encoded by BN146_RS07980. MetaNetX MNXR4414.
- ATP + D-Fructose 1-phosphate → ADP + D-Fructose 1,6-bisphosphate + proton in the cytoplasm. fructose-1-phosphate kinase (EC 2.7.1.56), encoded by BN146_RS08260 and unknown gene. MetaNetX MNXR2301.
- ATP + D-Glucose 1-phosphate + proton → ADP alpha-D-glucoside(2-) + Diphosphate in the cytoplasm. glucose-1-phosphate adenylyltransferase (EC 2.7.7.27), encoded by BN146_RS11225 and BN146_RS11230. MetaNetX MNXR33815.
- ATP + beta D-glucose → ADP + beta-D-glucose 6-phosphate + proton in the cytoplasm. ATPD-glucose 6-phosphotransferase (EC 2.7.1.1), encoded by BN146_RS03150. MetaNetX MNXR5673.
- dihydrolipoamide + Nicotinamide adenine dinucleotide → proton + lipoamide + Nicotinamide adenine dinucleotide - reduced in the cytoplasm. pyruvate dehydrogenase (dihydrolipoamide dehydrogenase) (EC 1.8.1.4), encoded by BN146_RS09315. MetaNetX MNXR55548.
- ATP + D-Tagatose 6-phosphate → ADP + proton + D-Tagatose 1,6-biphosphate in the cytoplasm. Phosphofructokinase (EC 2.7.1.11), encoded by (unknown gene and BN146_RS08260) or BN146_RS11200 or BN146_RS09990. MetaNetX MNXR4173.

Genes: BN146_RS08850, BN146_RS05135, BN146_RS03090, BN146_RS01685, BN146_RS11490, BN146_RS01830, BN146_RS06240, BN146_RS05130, BN146_RS06235, BN146_RS10825, BN146_RS10125, BN146_RS03305, BN146_RS10975, BN146_RS06875, BN146_RS07910, BN146_RS08260, BN146_RS09660, BN146_RS03580, BN146_RS00605, BN146_RS11225, BN146_RS11230, BN146_RS03150, BN146_RS10035, BN146_RS03145, BN146_RS09315, BN146_RS11200, BN146_RS09990, BN146_RS00610, BN146_RS02100, BN146_RS06810, BN146_RS10465, BN146_RS07980, BN146_RS09985, BN146_RS00615

Subsystem: Glycolysis/gluconeogenesis